AMP biosynthesis via salvage pathway in Amphritea atlantica

Class: Purine metabolism. Proteins placed by automatic annotation (unreviewed entries).

Sub-pathway: AMP from ADP
Step 1 of 1: adenylate kinase (EC 2.7.4.3). Genes: adk (SAMN03080615_03038, A0A1H9JIK6)
  AMP + ATP = 2 ADP [RHEA:12973]

Sub-pathway: AMP from adenine
Step 1 of 1: adenine phosphoribosyltransferase (EC 2.4.2.7). Genes: apt (SAMN03080615_01320, A0A1H9FL33)
  AMP + diphosphate = 5-phospho-alpha-D-ribose 1-diphosphate + adenine [RHEA:16609]
